Proline biosynthesis in Photorhabdus laumondii sub laumondii TTO1

Genome GCF_000196155.1 (Gammaproteobacteria); 4 of 4 orthologous groups present.

- ProB, Glutamate 5-kinase (COG0263; EC 2.7.2.11): PLU_RS06140 (WP_041380721.1, 367 aa)
- ProA, Gamma-glutamyl phosphate reductase (COG0014; EC 1.2.1.41): PLU_RS06145 (WP_011145569.1, 417 aa)
- ProC, Pyrroline-5-carboxylate reductase (COG0345; EC 1.5.1.2): PLU_RS05825 (WP_011145506.1, 273 aa)
- OCDMu, Ornithine cyclodeaminase (COG2423; EC 4.3.1.12): PLU_RS15150 (WP_041380167.1, 315 aa)
